# RNA processing > pre-mRNA splicing > U2-type-intron-specific major spliceosome > U1 small nuclear ribonucleoprotein particle (snRNP) > accessory protein activities > pre-mRNA-processing protein (LUC7)

Organism: Durio zibethinus
Source: MapMan bin assignment (PLAZA 5.0)

Genes assigned to this bin (3):
- Duzib068G1327
- Duzib248G0671
- Duzib235G1318

Identifier: 16.2.1.1.5.2
Parent bin: RNA processing > pre-mRNA splicing > U2-type-intron-specific major spliceosome > U1 small nuclear ribonucleoprotein particle (snRNP) > accessory protein activities
